MapMan bin: Cytoskeleton organisation > actin and tubulin folding > Prefoldin co-chaperone complex > component PFD5
Species: Lactuca sativa
Database: MapMan bin assignment (PLAZA 5.0)
Identifier: 20.3.2.5
Parent bin: Cytoskeleton organisation > actin and tubulin folding > Prefoldin co-chaperone complex

Genes assigned to this bin (1):
- Lsat_1_v5_gn_4_64581
